Organism: Zoysia japonica ssp. nagirizaki
Source: MapMan bin assignment (PLAZA 5.0)

Genes assigned to this bin (1):
- Zjn_sc00042.1.g01420.1.sm.mkhc

MapMan bin: Amino acid metabolism > degradation > branched-chain amino acid > acyl-CoA dehydrogenase oxidation > ETF electron transfer flavoprotein heterodimer > subunit beta
Identifier: 4.2.7.8.1.2
Parent bin: Amino acid metabolism > degradation > branched-chain amino acid > acyl-CoA dehydrogenase oxidation > ETF electron transfer flavoprotein heterodimer
